Murein Biosynthesis in Pseudomonas citronellolis SJTE 3
Subsystem of EMBL GEMs Pseudomonas citronellolis SJTE 3, a genome-scale metabolic model of Pseudomonas citronellolis SJTE 3. It holds 12 reactions and 8 genes.
The model file names no subsystems; reactions are grouped by the subsystem or pathway that their identifiers have in BiGG, VMH, KEGG or MetaCyc, so a group may be only a fragment of its pathway.

1. Murein D,D-carboxypeptidase (murein5p3p) (periplasm), EC 3.4.16.4
   H2O + Two linked disacharide pentapeptide and tripeptide murein units (uncrosslinked, middle of chain) => D-Alanine + Two linked disacharide tetrapeptide and tripeptide murein units (uncrosslinked, middle of chain)  (periplasm)
   Genes: PcP3B5_RS04325 [WP_009617298_1] or WP_009621296.1

2. Murein L,D-carboxypeptidase (murein4p3p) (periplasm), EC 3.4.17.13
   H2O + Two linked disacharide tetrapeptide and tripeptide murein units (uncrosslinked, middle of chain) => D-Alanine + Two linked disacharide tripeptide murein units (uncrosslinked, middle of chain)  (periplasm)

3. Murein polymerizing transglycosylase
   2 Undecaprenyl-diphospho-N-acetylmuramoyl-(N-acetylglucosamine)-L-ala-D-glu-meso-2,6-diaminopimeloyl-D-ala-D-ala [cytosol] => 2 H+ [cytosol] + 2 Undecaprenyl diphosphate [cytosol] + Two linked disacharide pentapeptide murein units (uncrosslinked, middle of chain) [periplasm]
   Genes: WP_064584354.1 or WP_064584720.1 or (murJ [WP_061560704_1] and WP_064584354.1) or (murJ [WP_061560704_1] and WP_064584720.1)

4. Murein crosslinking transpeptidase 1A:(A2pm->D-ala) (periplasm)
   Two linked disacharide pentapeptide murein units (uncrosslinked, middle of chain) => D-Alanine + Two disacharide linked murein units, pentapeptide crosslinked tetrapeptide (A2pm->D-ala) (middle of chain)  (periplasm)
   Genes: mrdA [WP_009617294_1] or PcP3B5_RS05970 [WP_043272370_1] or WP_064584354.1 or WP_064584720.1

5. Murein D,D-carboxypeptidase (murein5px4p) (periplasm), EC 3.4.16.4
   H2O + Two disacharide linked murein units, pentapeptide crosslinked tetrapeptide (A2pm->D-ala) (middle of chain) => D-Alanine + Two disacharide linked murein units, tetrapeptide corsslinked tetrapeptide (A2pm->D-ala) (middle of chain)  (periplasm)
   Genes: PcP3B5_RS04325 [WP_009617298_1] or WP_009621296.1

6. Murein L,D-carboxypeptidase (murein5px4p) (periplasm), EC 3.4.17.13
   H2O + Two disacharide linked murein units, pentapeptide crosslinked tetrapeptide (A2pm->D-ala) (middle of chain) => D-Alanyl-D-alanine + Two disacharide linked murein units, tripeptide crosslinked tetrapeptide (A2pm->D-ala) (middle of chain)  (periplasm)

7. Murein crosslinking transpeptidase 1B:(A2pm->A2pm) (periplasm)
   Two linked disacharide pentapeptide murein units (uncrosslinked, middle of chain) => D-Alanyl-D-alanine + Two disacharide linked murein units, pentapeptide corsslinked tripeptide (A2pm->A2pm) (middle of chain)  (periplasm)
   Genes: WP_064584354.1 or WP_064584720.1

8. Murein D,D-carboxypeptidase (murein5p5p) (periplasm), EC 3.4.16.4
   H2O + Two linked disacharide pentapeptide murein units (uncrosslinked, middle of chain) => D-Alanine + Two linked disacharide pentapeptide and tetrapeptide murein units (uncrosslinked, middle of chain)  (periplasm)
   Genes: PcP3B5_RS04325 [WP_009617298_1] or WP_009621296.1

9. Murein D,D-carboxypeptidase (murein5p4p) (periplasm), EC 3.4.16.4
   H2O + Two linked disacharide pentapeptide and tetrapeptide murein units (uncrosslinked, middle of chain) => D-Alanine + Two linked disacharide tetrapeptide murein units (uncrosslinked, middle of chain)  (periplasm)
   Genes: PcP3B5_RS04325 [WP_009617298_1] or WP_009621296.1

10. Murein polymerizing transglycosylase 2 (three linked units)
   Undecaprenyl-diphospho-N-acetylmuramoyl-(N-acetylglucosamine)-L-ala-D-glu-meso-2,6-diaminopimeloyl-D-ala-D-ala [cytosol] + Two linked disacharide pentapeptide murein units (uncrosslinked, middle of chain) [periplasm] => H+ [cytosol] + Undecaprenyl diphosphate [cytosol] + Three linked disacharide pentapeptide murein units (uncrosslinked, middle of chain) [periplasm]
   Genes: WP_009615210.1 or WP_064584354.1 or WP_064584720.1 or (murJ [WP_061560704_1] and WP_064584354.1) or (murJ [WP_061560704_1] and WP_064584720.1)

11. Murein crosslinking transpeptidase 1A:(A2pm->D-ala) (periplasm)
   Three linked disacharide pentapeptide murein units (uncrosslinked, middle of chain) => 2 D-Alanine + Three disacharide linked murein units (pentapeptide crosslinked tetrapeptide (A2pm->D-ala) tetrapeptide corsslinked tetrapeptide (A2pm->D-ala)) (middle of chain)  (periplasm)
   Genes: mrdA [WP_009617294_1] or PcP3B5_RS05970 [WP_043272370_1] or WP_064584354.1 or WP_064584720.1

12. Murein D,D-carboxypeptidase (murein5px4px4p) (periplasm), EC 3.4.16.4
   H2O + Three disacharide linked murein units (pentapeptide crosslinked tetrapeptide (A2pm->D-ala) tetrapeptide corsslinked tetrapeptide (A2pm->D-ala)) (middle of chain) => D-Alanine + Three disacharide linked murein units (tetrapeptide crosslinked tetrapeptide (A2pm->D-ala) & tetrapeptide corsslinked tetrapeptide (A2pm->D-ala)) (middle of chain)  (periplasm)
   Genes: PcP3B5_RS04325 [WP_009617298_1] or WP_009621296.1